TCA cycle in Arabidopsis lyrata

Organism: Arabidopsis lyrata. PlantSEED functional roles with their genes and reactions; genes were assigned by protein similarity to curated Arabidopsis enzymes.

NAD-dependent malic enzyme (EC 1.1.1.38)
  genes: 480310, 912183
  NAD + L-Malate <=> NADH + CO2 + Pyruvate
Dihydrolipoamide acetyltransferase component of pyruvate dehydrogenase complex (EC 2.3.1.12)
  genes: 485584, 883102, 478800, 904762, 473597
  NAD + CoA + Pyruvate <=> NADH + CO2 + Acetyl-CoA
Dihydrolipoamide dehydrogenase of pyruvate dehydrogenase complex (EC 1.8.1.4)
  genes: 479163, 915150
  NAD + CoA + Pyruvate <=> NADH + CO2 + Acetyl-CoA
Pyruvate dehydrogenase E1 component alpha subunit (EC 1.2.4.1)
  genes: 894802, 889967, 475318, 470171
  NAD + CoA + Pyruvate <=> NADH + CO2 + Acetyl-CoA
Pyruvate dehydrogenase E1 component beta subunit (EC 1.2.4.1)
  genes: 331474, 482422, 473230
  NAD + CoA + Pyruvate <=> NADH + CO2 + Acetyl-CoA
Citrate synthase (si) (EC 2.3.3.1)
  genes: 903586, 486329, 483376, 867317, 483560, 486475
  CoA + H+ + Citrate <=> H2O + Acetyl-CoA + Oxaloacetate
Malate dehydrogenase (EC 1.1.1.37)
  genes: 474449, 487785, 481139, 905979, 478929, 331971, 494670, 470418
  NAD + L-Malate <=> NADH + Oxaloacetate + H+
Succinyl-CoA ligase [ADP-forming] alpha chain (EC 6.2.1.5)
  genes: 487662, 489184
  ATP + CoA + Succinate <=> ADP + Phosphate + Succinyl-CoA
Succinyl-CoA ligase [ADP-forming] beta chain (EC 6.2.1.5)
  genes: 480870
  ATP + CoA + Succinate <=> ADP + Phosphate + Succinyl-CoA
2-oxoglutarate dehydrogenase E1 component (EC 1.2.4.2)
  genes: 485968, 496813
  NAD + CoA + 2-Oxoglutarate <=> NADH + CO2 + Succinyl-CoA
Dihydrolipoamide dehydrogenase of 2-oxoglutarate dehydrogenase (EC 1.8.1.4)
  genes: 473938, 898058
  NAD + CoA + 2-Oxoglutarate <=> NADH + CO2 + Succinyl-CoA
Dihydrolipoamide succinyltransferase component (E2) of 2-oxoglutarate dehydrogenase complex (EC 2.3.1.61)
  genes: 492108, 495590
  NAD + CoA + 2-Oxoglutarate <=> NADH + CO2 + Succinyl-CoA
Malate synthase (EC 2.3.3.9)
  genes: 860788
  CoA + H+ + L-Malate <=> H2O + Acetyl-CoA + Glyoxalate
Isocitrate lyase (EC 4.1.3.1), group II (plants and fungi)
  genes: 479696
  D-threo-Isocitric acid <=> Succinate + Glyoxalate
Fumarate hydratase class II (EC 4.2.1.2)
  genes: 483931, 495160
  L-Malate <=> H2O + Fumarate
Aconitate hydratase (EC 4.2.1.3)
  genes: 912782, 492099, 859639, 480186
  D-threo-Isocitric acid <=> H2O + cis-Aconitate
  Citrate <=> H2O + cis-Aconitate
Succinate dehydrogenase (ubiquinone) cytochrome b560 subunit SDH3/SDHC
  genes: 487775
  Succinate + Ubiquinone-8 => Fumarate + Ubiquinol-8
Succinate dehydrogenase (ubiquinone) flavoprotein subunit SDH1/SDHA (EC 1.3.5.1)
  genes: 480752, 496924
  Succinate + Ubiquinone-8 => Fumarate + Ubiquinol-8
Succinate dehydrogenase (ubiquinone) iron-sulfur subunit SDH2/SDHB (EC 1.3.5.1)
  genes: 493917, 904976, 920689, 332733
  Succinate + Ubiquinone-8 => Fumarate + Ubiquinol-8
Succinate dehydrogenase (ubiquinone) membrane anchor subunit SDH4/SDHD
  genes: 904117
  Succinate + Ubiquinone-8 => Fumarate + Ubiquinol-8
Succinate dehydrogenase (ubiquinone) plant-specific subunit SDH5
  genes: 473889
  Succinate + Ubiquinone-8 => Fumarate + Ubiquinol-8
Succinate dehydrogenase (ubiquinone) plant-specific subunit SDH6
  genes: 888081
  Succinate + Ubiquinone-8 => Fumarate + Ubiquinol-8
Succinate dehydrogenase (ubiquinone) plant-specific subunit SDH7
  genes: 496438, 906015
  Succinate + Ubiquinone-8 => Fumarate + Ubiquinol-8
Pyruvate decarboxylase (EC 4.1.1.1)
  genes: 491381, 495579, 486945, 349471
  Pyruvate + H+ => CO2 + Acetaldehyde
Acetolactate synthase large subunit (EC 2.2.1.6)
  genes: 485214
  2 Pyruvate + H+ => CO2 + (S)-2-Acetolactate
  Pyruvate + H+ + 2-Oxobutyrate => CO2 + 2-Aceto-2-hydroxybutanoate
Acetolactate synthase small subunit (EC 2.2.1.6)
  genes: 482103, 488480
  2 Pyruvate + H+ => CO2 + (S)-2-Acetolactate
  Pyruvate + H+ + 2-Oxobutyrate => CO2 + 2-Aceto-2-hydroxybutanoate

Class: Central Carbon

MetaCyc pathways covered: glyoxylate cycle; TCA cycle II (plants and fungi)